Glycerophospholipid metabolism in Nitrosospira briensis

Class: Membrane lipid metabolism. Proteins placed by automatic annotation (unreviewed entries).

Member: glycerol-3-phosphate dehydrogenase [NAD(P)(+)] (EC 1.1.1.94); glycerol-3-phosphate dehydrogenase (NAD(+)) (EC 1.1.1.8). Genes: gpsA (SAMN05216386_0300, A0A1I4XUL5)
  sn-glycerol 3-phosphate + NAD(+) = dihydroxyacetone phosphate + NADH + H(+) [RHEA:11092]
  sn-glycerol 3-phosphate + NADP(+) = dihydroxyacetone phosphate + NADPH + H(+) [RHEA:11096]
